A KEGG organism pathway
Organism: Crateriforma spongiae (Prokaryotes > Bacteria > Planctomycetota > Crateriforma)
Derived from the reference map by orthology, which does not show that the pathway is active here.
Only part of this genome's gene assignments is listed here.

[Reactions]
LL-2,6-Diaminoheptanedioate <=> meso-2,6-Diaminoheptanedioate (R02735, EC 5.1.1.7). Catalysed by diaminopimelate epimerase: dapF (ACLV6H_16975).

The pathway described above: D-Amino acid metabolism - Crateriforma spongiae
KEGG pathway cspn00470
Class: Metabolism > Metabolism of other amino acids
